# Propanoate metabolism - Variovorax boronicumulans
KEGG pathway vbo00640
Organism: Variovorax boronicumulans (Prokaryotes > Bacteria > Betaproteobacteria > Variovorax)
Projected from a reference pathway through KEGG orthologs, so not all of it need apply to this organism.
Class: Metabolism > Carbohydrate metabolism

[Methylcitrate cycle (module M00982, complete in this genome)]
Step 1: Oxaloacetate + Propanoyl-CoA <=> 2-Methylcitrate. 2-Methylcitrate + CoA <=> Propanoyl-CoA + Oxaloacetate + H2O (R00931, EC 2.3.3.5). Catalysed by 2-methylcitrate synthase: CKY39_08430.
Step 2: 2-Methylcitrate => 2-Methyl-trans-aconitate. 2-Methylcitrate <=> 2-Methyl-trans-aconitate + H2O (R11263, EC 4.2.1.117). Catalysed by 2-methylcitrate dehydratase (2-methyl-trans-aconitate forming): acnD (CKY39_08425).
Step 3: 2-Methyl-trans-aconitate <=> (Z)-But-2-ene-1,2,3-tricarboxylate (R11264, EC 5.3.3.-). Catalysed by 2-methylaconitate isomerase: prpF (CKY39_08420).
Step 4: (Z)-But-2-ene-1,2,3-tricarboxylate <=> (2S,3R)-3-Hydroxybutane-1,2,3-tricarboxylate. (2S,3R)-3-Hydroxybutane-1,2,3-tricarboxylate <=> (Z)-But-2-ene-1,2,3-tricarboxylate + H2O (R04425, EC 4.2.1.99). Catalysed by aconitate hydratase 2 / 2-methylisocitrate dehydratase: CKY39_25570; aconitate hydratase A / 2-methylisocitrate dehydratase: acnA (CKY39_25520).
Step 5: (2S,3R)-3-Hydroxybutane-1,2,3-tricarboxylate <=> Succinate. (2S,3R)-3-Hydroxybutane-1,2,3-tricarboxylate <=> Pyruvate + Succinate (R00409, EC 4.1.3.30). Catalysed by isocitrate/methylisocitrate lyase: CKY39_22345.
Step 6: Succinate => Fumarate. Quinone + Succinate <=> Hydroquinone + Fumarate (R02164, EC 1.3.5.1). Catalysed by succinate dehydrogenase flavoprotein subunit: CKY39_25610; succinate dehydrogenase iron-sulfur subunit: sdhB (CKY39_25615); succinate dehydrogenase cytochrome b subunit: sdhC (CKY39_25600); succinate dehydrogenase membrane anchor subunit: sdhD (CKY39_25605).
Step 7: Fumarate => (S)-Malate. (S)-Malate <=> Fumarate + H2O (R01082, EC 4.2.1.2). Catalysed by fumarate hydratase, class I: CKY39_15640.
Step 8: (S)-Malate => Oxaloacetate. (S)-Malate + NAD+ <=> Oxaloacetate + NADH + H+ (R00342, EC 1.1.1.37). Catalysed by malate dehydrogenase: CKY39_25590.

[Propanoyl-CoA metabolism, propanoyl-CoA => succinyl-CoA (module M00741, partly present)]
Step 1: Propanoyl-CoA => (S)-Methylmalonyl-CoA. ATP + Propanoyl-CoA + HCO3- <=> ADP + Orthophosphate + (S)-Methylmalonyl-CoA (R01859, EC 6.4.1.3). Catalysed by propionyl-CoA carboxylase alpha subunit: accC (CKY39_20440); propionyl-CoA carboxylase beta subunit: CKY39_20445; acetyl-CoA/propionyl-CoA/long-chain acyl-CoA carboxylase, biotin carboxylase, biotin carboxyl carrier protein: CKY39_31705.
Step 2: (S)-Methylmalonyl-CoA <=> (R)-Methylmalonyl-CoA. Reaction R02765. No gene is listed for this step.
Step 3: (R)-Methylmalonyl-CoA <=> Succinyl-CoA (R00833, EC 5.4.99.2). Catalysed by methylmalonyl-CoA mutase: CKY39_20460.

[Further reactions]
Propanoyl-CoA <=> Propenoyl-CoA. Electron-transferring flavoprotein + Propanoyl-CoA <=> Reduced electron-transferring flavoprotein + Propenoyl-CoA (R04432, EC 1.3.8.1). Catalysed by butyryl-CoA dehydrogenase: CKY39_29380.
Propenoyl-CoA <=> 3-Hydroxypropionyl-CoA. 3-Hydroxypropionyl-CoA <=> Propenoyl-CoA + H2O (R03045, EC 4.2.1.17). Catalysed by enoyl-CoA hydratase: CKY39_28430; 3-hydroxyacyl-CoA dehydrogenase / enoyl-CoA hydratase / 3-hydroxybutyryl-CoA epimerase: CKY39_28800; 3-hydroxyacyl-CoA dehydrogenase / enoyl-CoA hydratase / 3-hydroxybutyryl-CoA epimerase / enoyl-CoA isomerase: CKY39_28785.
3-Oxopropanoate => Acetyl-CoA. 3-Oxopropanoate + CoA + NAD+ <=> Acetyl-CoA + CO2 + NADH + H+ (R00705, EC 1.2.1.18, 1.2.1.27). Catalysed by malonate-semialdehyde dehydrogenase (acetylating) / methylmalonate-semialdehyde dehydrogenase: mmsA (CKY39_01745), mmsA (CKY39_09890), mmsA (CKY39_14290).
3-Oxopropanoate => Acetyl-CoA. 3-Oxopropanoate + CoA + NADP+ <=> Acetyl-CoA + CO2 + NADPH + H+ (R00706, EC 1.2.1.18). Catalysed by malonate-semialdehyde dehydrogenase (acetylating) / methylmalonate-semialdehyde dehydrogenase: mmsA.
Propanoyl-CoA <=> Propionyladenylate. Propionyladenylate + CoA <=> AMP + Propanoyl-CoA (R00926, EC 6.2.1.1, 6.2.1.17). Catalysed by acetyl-CoA synthetase: acs (CKY39_15680); propionyl-CoA synthetase: CKY39_20145.
Propionyladenylate <=> Propanoate. ATP + Propanoate <=> Diphosphate + Propionyladenylate (R01354, EC 6.2.1.1, 6.2.1.17). Catalysed by acetyl-CoA synthetase: acs; propionyl-CoA synthetase: CKY39_20145.
Propanoate <=> Propanoyl-CoA. ATP + Propanoate + CoA <=> ADP + Orthophosphate + Propanoyl-CoA (R00920, EC 6.2.1.13). Catalysed by acetate---CoA ligase (ADP-forming): CKY39_13260, CKY39_22215, CKY39_28945.
Thiamin diphosphate + 2-Oxobutanoate => 2-(alpha-Hydroxypropyl)thiamine diphosphate. 2-Oxobutanoate + Thiamin diphosphate <=> 2-(alpha-Hydroxypropyl)thiamine diphosphate + CO2 (R10996, EC 1.2.4.4). Catalysed by 2-oxoisovalerate dehydrogenase E1 component subunit beta: CKY39_08800.
2-(alpha-Hydroxypropyl)thiamine diphosphate + Enzyme N6-(lipoyl)lysine <=> Enzyme N6-(S-propyldihydrolipoyl)lysine + Thiamin diphosphate (R10997, EC 1.2.4.4). Catalysed by 2-oxoisovalerate dehydrogenase E1 component subunit beta: CKY39_08800.
Enzyme N6-(S-propyldihydrolipoyl)lysine => Enzyme N6-(dihydrolipoyl)lysine + Propanoyl-CoA. Propanoyl-CoA + Enzyme N6-(dihydrolipoyl)lysine <=> CoA + Enzyme N6-(S-propyldihydrolipoyl)lysine (R10998, EC 2.3.1.168). Catalysed by 2-oxoisovalerate dehydrogenase E2 component (dihydrolipoyl transacylase): CKY39_08795.
Enzyme N6-(dihydrolipoyl)lysine => Enzyme N6-(lipoyl)lysine. Enzyme N6-(dihydrolipoyl)lysine + NAD+ <=> Enzyme N6-(lipoyl)lysine + NADH + H+ (R07618, EC 1.8.1.4). Catalysed by dihydrolipoyl dehydrogenase: lpdA (CKY39_10200), lpdA (CKY39_20130), lpdA (CKY39_20180).
Propenoyl-CoA => Propanoyl-CoA. Propanoyl-CoA + NADP+ <=> Propenoyl-CoA + NADPH + H+ (R00919, EC 1.3.1.-). Catalysed by acrylyl-CoA reductase (NADPH): CKY39_10670.
3-Oxopropanoate <=> beta-Alanine. L-Alanine + 3-Oxopropanoate <=> Pyruvate + beta-Alanine (R00907, EC 2.6.1.18). Catalysed by beta-alanine--pyruvate transaminase: CKY39_09895, CKY39_20735, CKY39_29645.
beta-Alanine <=> 3-Oxopropanoate. beta-Alanine + 2-Oxoglutarate <=> 3-Oxopropanoate + L-Glutamate (R00908, EC 2.6.1.19). Catalysed by 4-aminobutyrate aminotransferase: gabT (CKY39_20720), gabT (CKY39_23840).
Acetyl-CoA => Malonyl-CoA. ATP + Acetyl-CoA + HCO3- <=> ADP + Orthophosphate + Malonyl-CoA (R00742, EC 6.4.1.2). Catalysed by acetyl-CoA carboxylase, biotin carboxylase subunit: CKY39_23810; acetyl-CoA carboxylase carboxyl transferase subunit alpha: CKY39_15230; acetyl-CoA carboxylase carboxyl transferase subunit beta: CKY39_25680; acetyl-CoA carboxylase biotin carboxyl carrier protein: accB (CKY39_04755), CKY39_23805; acetyl-CoA/propionyl-CoA/long-chain acyl-CoA carboxylase, biotin carboxylase, biotin carboxyl carrier protein: CKY39_31705.
Malonyl-CoA => Acetyl-CoA. Malonyl-CoA <=> Acetyl-CoA + CO2 (R00233, EC 4.1.1.9). Catalysed by malonyl-CoA decarboxylase: CKY39_15740.
(S)-Methylmalonate semialdehyde => Propanoyl-CoA. (S)-Methylmalonate semialdehyde + CoA + NAD+ <=> Propanoyl-CoA + CO2 + NADH + H+ (R00935, EC 1.2.1.27). Catalysed by malonate-semialdehyde dehydrogenase (acetylating) / methylmalonate-semialdehyde dehydrogenase: mmsA.
Succinate <=> Succinyl-CoA. ATP + Succinate + CoA <=> ADP + Orthophosphate + Succinyl-CoA (R00405, EC 6.2.1.5). Catalysed by succinyl-CoA synthetase alpha subunit: CKY39_32470.
Methylglyoxal => Hydroxyacetone. Methylglyoxal + NADH + H+ <=> Hydroxyacetone + NAD+ (R10718, EC 1.1.1.-). Catalysed by methylglyoxal reductase: CKY39_02100.

[Compounds on the reference map, across all species]
Acetyl-CoA; Oxaloacetate; Succinate; Thiamin diphosphate; Malonyl-CoA; Succinyl-CoA; beta-Alanine; Propanoyl-CoA; 2-Oxobutanoate; Glycerone phosphate; Propanoate; (S)-Lactate; 3-Oxopropanoate; (S)-Lactaldehyde; Propanal; Acrylic acid; Methylglyoxal; Propane-1,2-diol; (S)-Methylmalonyl-CoA; Propynoate; Lactoyl-CoA; Propenoyl-CoA; 3-Hydroxypropanoate; (R)-Methylmalonyl-CoA; Methylmalonate; 2-Methylcitrate; beta-Alanyl-CoA; Propanoyl phosphate; (Z)-But-2-ene-1,2,3-tricarboxylate; (2S,3R)-3-Hydroxybutane-1,2,3-tricarboxylate; Hydroxyacetone; 3-Hydroxypropionyl-CoA; Propane-1-ol; Propionyladenylate; 2-Hydroxybutanoic acid; 3-Oxopropionyl-CoA; (S)-Methylmalonate semialdehyde; Enzyme N6-(lipoyl)lysine; Enzyme N6-(dihydrolipoyl)lysine; 2-(alpha-Hydroxypropyl)thiamine diphosphate; Enzyme N6-(S-propyldihydrolipoyl)lysine; 2-Methyl-trans-aconitate

[Modules complete in this genome]
Methylcitrate cycle (M00982)

[Related pathways]
Glycolysis / Gluconeogenesis; Citrate cycle (TCA cycle); Glycine, serine and threonine metabolism; Cysteine and methionine metabolism; Valine, leucine and isoleucine degradation; beta-Alanine metabolism; Pyruvate metabolism; C5-Branched dibasic acid metabolism; Pantothenate and CoA biosynthesis
